EMBL GEMs Fictibacillus gelatini DSM 15865: Tyrosine, Tryptophan, and Phenylalanine Metabolism
Organism: Fictibacillus gelatini DSM 15865
20 reactions and 22 genes.
The model file names no subsystems; reactions are grouped by the subsystem or pathway that their identifiers have in BiGG, VMH, KEGG or MetaCyc, so a group may be only a fragment of its pathway.

1. 3-deoxy-D-arabino-heptulosonate 7-phosphate synthetase (DDPA), EC 2.5.1.54
   D-Erythrose 4-phosphate + H2O + Phosphoenolpyruvate -> 2-Dehydro-3-deoxy-D-arabino-heptonate 7-phosphate + Phosphate  (cytosol)
   Genes: WP_026679346.1

2. 3-dehydroquinate synthase (DHQS), EC 4.2.3.4
   2-Dehydro-3-deoxy-D-arabino-heptonate 7-phosphate -> 3-Dehydroquinate + Phosphate  (cytosol)
   Genes: WP_051291620.1

3. 3-dehydroquinate dehydratase, irreversible (DHQTi), EC 4.2.1.10
   3-Dehydroquinate -> 3-Dehydroshikimate + H2O  (cytosol)
   Genes: WP_026676808.1

4. Shikimate dehydrogenase (SHK3Dr), EC 1.1.1.282
   3-Dehydroshikimate + H+ + Nicotinamide adenine dinucleotide phosphate - reduced <-> Nicotinamide adenine dinucleotide phosphate + Shikimate  (cytosol)
   Genes: WP_026676377.1

5. Shikimate kinase (SHKK), EC 2.7.1.71
   ATP + Shikimate -> ADP + H+ + Shikimate 5-phosphate  (cytosol)
   Genes: WP_026676794.1

6. 3-phosphoshikimate 1-carboxyvinyltransferase (PSCVT), EC 2.5.1.19
   Phosphoenolpyruvate + Shikimate 5-phosphate <-> 5-O-(1-Carboxyvinyl)-3-phosphoshikimate + Phosphate  (cytosol)
   Genes: WP_026679350.1

7. Chorismate synthase (CHORS), EC 4.2.3.5
   5-O-(1-Carboxyvinyl)-3-phosphoshikimate -> Chorismate + Phosphate  (cytosol)
   Genes: WP_026679347.1

8. Anthranilate synthase (ANS), EC 4.1.3.27
   Chorismate + L-Glutamine -> Anthranilate + L-Glutamate + H+ + Pyruvate  (cytosol)
   Genes: WP_035350272.1

9. Anthranilate phosphoribosyltransferase (ANPRT), EC 2.4.2.18
   Anthranilate + 5-Phospho-alpha-D-ribose 1-diphosphate -> Diphosphate + N-(5-Phospho-D-ribosyl)anthranilate  (cytosol)
   Genes: WP_026676954.1 or WP_035350272.1

10. Phosphoribosylanthranilate isomerase (irreversible) (PRAIi), EC 5.3.1.24
   N-(5-Phospho-D-ribosyl)anthranilate -> 1-(2-Carboxyphenylamino)-1-deoxy-D-ribulose 5-phosphate  (cytosol)
   Genes: WP_035350248.1

11. Indole-3-glycerol-phosphate synthase (IGPS), EC 4.1.1.48
   1-(2-Carboxyphenylamino)-1-deoxy-D-ribulose 5-phosphate + H+ -> C'-(3-Indolyl)-glycerol 3-phosphate + CO2 + H2O  (cytosol)
   Genes: WP_026676955.1

12. Tryptophan synthase (indoleglycerol phosphate) (TRPS1), EC 4.2.1.20
   C'-(3-Indolyl)-glycerol 3-phosphate + L-Serine -> Glyceraldehyde 3-phosphate + H2O + L-Tryptophan  (cytosol)
   Genes: WP_026676957.1 and WP_026676958.1

13. Phenylalanine transaminase (PHETA1), EC 2.6.1.9
   2-Oxoglutarate + L-Phenylalanine <-> L-Glutamate + Phenylpyruvate  (cytosol)
   Genes: WP_026676959.1 or WP_026678151.1 or WP_026678380.1 or WP_035351907.1 or WP_081412787.1

14. Tyrosine transaminase (TYRTA), EC 2.6.1.1, 2.6.1.5, 2.6.1.57
   2-Oxoglutarate + L-Tyrosine <-> 3-(4-Hydroxyphenyl)pyruvate + L-Glutamate  (cytosol)
   Genes: WP_026676959.1 or WP_026678151.1 or WP_026678380.1 or WP_035351907.1 or WP_081412787.1

15. Indolepyruvate ferredoxin oxidoreductase (hydroxyphenylpyvurate) (IOR3b)
   3-(4-Hydroxyphenyl)pyruvate + Coenzyme A + Ferredoxin (oxidized form 4:2) <-> CO2 + H+ + 4 Hydroxyphenylacetyl CoA C29H42N7O18P3S + Ferredoxin (reduced form 4:2)  (cytosol)

16. Chorismate mutase (CHORM), EC 5.4.99.5
   Chorismate -> Prephenate  (cytosol)
   Genes: WP_026676433.1 or WP_026679346.1

17. Prephenate dehydrogenase (PPND), EC 1.3.1.12
   Nicotinamide adenine dinucleotide + Prephenate -> 3-(4-Hydroxyphenyl)pyruvate + CO2 + Nicotinamide adenine dinucleotide - reduced  (cytosol)
   Genes: WP_026679349.1

18. Prephenate dehydratase (PPNDH), EC 4.2.1.91
   H+ + Prephenate -> CO2 + H2O + Phenylpyruvate  (cytosol)
   Genes: WP_026678373.1

19. Indole 3 pyruvate decarboxylase (INDPYRD), EC 4.1.1.74
   H+ + Indolepyruvate <-> CO2 + Indole 3 acetaldehyde  (cytosol)
   Genes: WP_026678948.1

20. Tryptophan synthase (indole) (TRPS2), EC 4.2.1.20
   Indole + L-Serine -> H2O + L-Tryptophan  (cytosol)
   Genes: WP_026676957.1

Genes: WP_026676954.1, WP_035350272.1, WP_026676433.1, WP_026679346.1, WP_026679347.1, WP_051291620.1, WP_026676808.1, WP_026676955.1, WP_026678948.1, WP_026676959.1, WP_026678151.1, WP_026678380.1, WP_035351907.1, WP_081412787.1, WP_026679349.1, WP_026678373.1, WP_035350248.1, WP_026679350.1, WP_026676377.1, WP_026676794.1, WP_026676957.1, WP_026676958.1